Organism: Setaria viridis
Source: PlantRegMap
Method: promoter scan with the factor's binding motif, no further support

Genes with the motif in their promoter (523):
Sevir.5G121700, Sevir.5G167200, Sevir.3G322200, Sevir.4G048200, Sevir.2G249600, Sevir.6G232100, Sevir.7G215100, Sevir.8G060100, Sevir.2G268700, Sevir.7G181900, Sevir.1G080100, Sevir.3G391800, Sevir.3G144200, Sevir.9G266400, Sevir.3G336400, Sevir.3G402500, Sevir.4G107500, Sevir.1G385800, Sevir.9G297700, Sevir.4G232800, Sevir.6G217700, Sevir.1G236800, Sevir.2G207300, Sevir.1G174700, Sevir.5G051600,
Sevir.3G046600, Sevir.5G128100, Sevir.5G143600, Sevir.3G193400, Sevir.3G342600, Sevir.1G057800, Sevir.6G155100, Sevir.4G045900, Sevir.5G260600, Sevir.2G260700, Sevir.3G302900, Sevir.8G026400, Sevir.3G157900, Sevir.5G248800, Sevir.5G345300, Sevir.2G108600, Sevir.9G041900, Sevir.4G041700, Sevir.3G402600, Sevir.3G082900, Sevir.9G219700, Sevir.7G193700, Sevir.3G357700, Sevir.6G218000, Sevir.6G065300,
Sevir.1G008700, Sevir.8G001800, Sevir.9G436400, Sevir.1G156600, Sevir.5G313600, Sevir.4G043200, Sevir.5G352600, Sevir.6G034100, Sevir.7G176200, Sevir.2G120500, Sevir.5G126800, Sevir.5G214400, Sevir.2G132300, Sevir.5G243900, Sevir.5G116800, Sevir.2G294200, Sevir.1G211500, Sevir.6G155000, Sevir.3G310000, Sevir.7G034600, Sevir.6G163500, Sevir.2G214300, Sevir.3G035900, Sevir.1G271100, Sevir.9G329300,
Sevir.4G236100, Sevir.9G220600, Sevir.6G159800, Sevir.1G125400, Sevir.5G052700, Sevir.2G351500, Sevir.4G259300, Sevir.7G248700, Sevir.7G044300, Sevir.7G018500, Sevir.7G116300, Sevir.2G304400, Sevir.2G148200, Sevir.1G190600, Sevir.6G197800, Sevir.2G182700, Sevir.2G440900, Sevir.7G280000, Sevir.5G442900, Sevir.9G155700, Sevir.9G553800, Sevir.9G017100, Sevir.3G343800, Sevir.6G024000, Sevir.2G454600,
Sevir.4G202900, Sevir.9G373000, Sevir.9G443800, Sevir.3G073700, Sevir.2G168600, Sevir.5G368600, Sevir.1G127100, Sevir.4G271800, Sevir.3G403800, Sevir.8G156800, Sevir.1G116600, Sevir.9G436500, Sevir.2G264500, Sevir.9G077300, Sevir.9G467800, Sevir.4G039900, Sevir.2G442300, Sevir.4G186100, Sevir.3G218300, Sevir.1G091300, Sevir.9G017200, Sevir.1G333200, Sevir.2G171800, Sevir.2G303000, Sevir.2G236400,
Sevir.8G133800, Sevir.9G193900, Sevir.5G285900, Sevir.9G466900, Sevir.4G084000, Sevir.6G215000, Sevir.3G030100, Sevir.5G477200, Sevir.4G296100, Sevir.8G015500, Sevir.2G047800, Sevir.3G259500, Sevir.5G156400, Sevir.2G441000, Sevir.7G239600, Sevir.9G242200, Sevir.8G036300, Sevir.5G118300, Sevir.2G319900, Sevir.6G259600, Sevir.1G051100, Sevir.6G205200, Sevir.9G170300, Sevir.4G135300, Sevir.4G033200,
Sevir.2G415400, Sevir.9G247200, Sevir.3G172500, Sevir.2G326500, Sevir.5G200800, Sevir.6G234000, Sevir.9G196500, Sevir.9G272400, Sevir.4G065400, Sevir.4G159500, Sevir.2G049300, Sevir.4G152400, Sevir.9G499000, Sevir.8G027700, Sevir.1G003100, Sevir.3G144100, Sevir.9G131700, Sevir.7G149800, Sevir.4G117700, Sevir.5G402500, Sevir.9G234100, Sevir.4G156500, Sevir.3G365500, Sevir.5G143000, Sevir.4G237200,
Sevir.9G207000, Sevir.5G054000, Sevir.7G316200, Sevir.9G106700, Sevir.9G297900, Sevir.9G397700, Sevir.1G375800, Sevir.4G219800, Sevir.9G230700, Sevir.9G015900, Sevir.4G061500, Sevir.5G456500, Sevir.1G385400, Sevir.5G257700, Sevir.6G069000, Sevir.7G322900, Sevir.3G034400, Sevir.5G236800, Sevir.3G351600, Sevir.5G065600, Sevir.5G107500, Sevir.5G248000, Sevir.1G375000, Sevir.3G383100, Sevir.2G222200,
Sevir.6G214500, Sevir.3G424700, Sevir.6G094300, Sevir.4G104100, Sevir.7G209400, Sevir.7G291200, Sevir.5G149300, Sevir.3G397200, Sevir.7G289000, Sevir.9G364000, Sevir.6G026100, Sevir.9G470100, Sevir.9G185500, Sevir.7G232800, Sevir.4G242500, Sevir.5G199500, Sevir.2G059500, Sevir.5G261000, Sevir.5G435000, Sevir.9G083600, Sevir.1G342200, Sevir.2G181400, Sevir.9G154500, Sevir.1G106700, Sevir.2G300500,
Sevir.4G082300, Sevir.8G102200, Sevir.8G261600, Sevir.6G098700, Sevir.7G128700, Sevir.7G275000, Sevir.1G280300, Sevir.2G212900, Sevir.1G336300, Sevir.5G051700, Sevir.4G143000, Sevir.2G074000, Sevir.2G172500, Sevir.3G395400, Sevir.9G267400, Sevir.2G204600, Sevir.1G103300, Sevir.9G085200, Sevir.6G224100, Sevir.2G080200, Sevir.2G194400, Sevir.2G058800, Sevir.5G354800, Sevir.4G230300, Sevir.7G237000,
Sevir.6G074400, Sevir.4G255500, Sevir.7G159300, Sevir.8G085300, Sevir.7G325500, Sevir.3G249600, Sevir.2G078200, Sevir.9G139200, Sevir.5G143200, Sevir.2G049100, Sevir.3G381600, Sevir.9G195100, Sevir.5G162800, Sevir.3G392900, Sevir.8G199100, Sevir.9G033700, Sevir.5G200000, Sevir.2G100500, Sevir.7G148900, Sevir.6G164700, Sevir.4G231300, Sevir.1G201100, Sevir.5G133200, Sevir.4G269800, Sevir.1G017800,
Sevir.2G102100, Sevir.1G077200, Sevir.1G314700, Sevir.2G452700, Sevir.9G484200, Sevir.1G091500, Sevir.8G025200, Sevir.7G141800, Sevir.6G156300, Sevir.4G025100, Sevir.4G138300, Sevir.1G307500, Sevir.8G230300, Sevir.7G003300, Sevir.3G409100, Sevir.3G145800, Sevir.9G232200, Sevir.5G405400, Sevir.9G064000, Sevir.5G274800, Sevir.1G147400, Sevir.2G371000, Sevir.2G079200, Sevir.2G036700, Sevir.4G294200,
Sevir.9G490000, Sevir.8G105800, Sevir.1G207700, Sevir.9G494800, Sevir.4G155800, Sevir.7G044900, Sevir.5G100000, Sevir.3G028700, Sevir.8G063000, Sevir.1G342900, Sevir.9G350800, Sevir.1G099700, Sevir.2G155700, Sevir.9G204600, Sevir.6G097200, Sevir.3G055100, Sevir.5G291600, Sevir.8G148100, Sevir.6G150600, Sevir.7G164600, Sevir.7G008500, Sevir.9G256200, Sevir.3G347300, Sevir.7G201600, Sevir.9G048100,
Sevir.5G461300, Sevir.6G219600, Sevir.4G125100, Sevir.1G101700, Sevir.1G361400, Sevir.6G004900, Sevir.5G442500, Sevir.7G052300, Sevir.3G395700, Sevir.3G212900, Sevir.8G211200, Sevir.5G160400, Sevir.3G057900, Sevir.3G403900, Sevir.3G242000, Sevir.3G189600, Sevir.2G361100, Sevir.8G227400, Sevir.3G169400, Sevir.3G260500, Sevir.8G079700, Sevir.8G081100, Sevir.1G191600, Sevir.7G283600, Sevir.9G199800,
Sevir.6G212200, Sevir.8G118200, Sevir.5G010000, Sevir.2G385200, Sevir.3G196800, Sevir.2G188200, Sevir.7G119900, Sevir.6G203100, Sevir.5G366200, Sevir.3G315800, Sevir.1G246300, Sevir.7G309400, Sevir.6G171000, Sevir.2G084500, Sevir.5G052800, Sevir.5G456400, Sevir.9G271700, Sevir.9G440500, Sevir.4G174500, Sevir.7G060600, Sevir.3G034300, Sevir.4G157800, Sevir.2G295800, Sevir.6G064200, Sevir.2G406900,
Sevir.9G410400, Sevir.8G070100, Sevir.9G227200, Sevir.1G268500, Sevir.9G501100, Sevir.2G113500, Sevir.5G133100, Sevir.2G094400, Sevir.3G288700, Sevir.9G093900, Sevir.8G040100, Sevir.3G387800, Sevir.3G255600, Sevir.1G377000, Sevir.1G212900, Sevir.2G321900, Sevir.5G075800, Sevir.6G164000, Sevir.1G093300, Sevir.9G279300, Sevir.9G036000, Sevir.6G077600, Sevir.9G276000, Sevir.5G345400, Sevir.3G037500,
Sevir.1G023300, Sevir.3G365600, Sevir.5G074200, Sevir.2G260800, Sevir.2G130100, Sevir.5G324900, Sevir.1G171000, Sevir.5G448800, Sevir.3G131300, Sevir.5G056500, Sevir.3G408900, Sevir.9G002700, Sevir.4G054800, Sevir.2G008300, Sevir.2G093400, Sevir.2G167600, Sevir.3G023100, Sevir.6G105900, Sevir.2G421300, Sevir.9G286500, Sevir.4G062600, Sevir.1G224000, Sevir.2G046900, Sevir.9G392800, Sevir.9G110800,
Sevir.1G097300, Sevir.5G092800, Sevir.5G321400, Sevir.4G257300, Sevir.8G226900, Sevir.7G010500, Sevir.3G091600, Sevir.6G196100, Sevir.2G208400, Sevir.5G070400, Sevir.1G036400, Sevir.1G280800, Sevir.9G490500, Sevir.1G187600, Sevir.7G255600, Sevir.9G323900, Sevir.9G495300, Sevir.6G041600, Sevir.8G100200, Sevir.7G316900, Sevir.8G199500, Sevir.3G367800, Sevir.7G055100, Sevir.7G034500, Sevir.3G254300,
Sevir.1G331800, Sevir.9G399300, Sevir.1G057700, Sevir.5G042200, Sevir.3G269000, Sevir.4G031800, Sevir.3G304300, Sevir.4G146500, Sevir.9G215100, Sevir.4G044300, Sevir.2G447800, Sevir.3G382200, Sevir.3G195700, Sevir.6G228900, Sevir.6G225200, Sevir.9G300500, Sevir.9G294400, Sevir.7G103500, Sevir.9G428500, Sevir.1G359800, Sevir.1G251200, Sevir.3G034900, Sevir.2G093200, Sevir.9G219200, Sevir.9G298200,
Sevir.9G074100, Sevir.9G402200, Sevir.6G119900, Sevir.1G211400, Sevir.9G347000, Sevir.2G406200, Sevir.1G049300, Sevir.4G174400, Sevir.4G232500, Sevir.9G471300, Sevir.4G125000, Sevir.1G321800, Sevir.5G184700, Sevir.4G087100, Sevir.3G401900, Sevir.1G046900, Sevir.3G254000, Sevir.3G278600, Sevir.6G033000, Sevir.2G036000, Sevir.5G375000, Sevir.2G060200, Sevir.7G182300, Sevir.1G040600, Sevir.3G395000,
Sevir.1G051200, Sevir.4G248300, Sevir.8G106900, Sevir.6G070500, Sevir.5G230500, Sevir.7G065000, Sevir.5G259200, Sevir.7G149400, Sevir.1G171100, Sevir.7G318100, Sevir.2G126200, Sevir.8G092200, Sevir.8G148400, Sevir.3G324000, Sevir.J004800, Sevir.2G445100, Sevir.4G245700, Sevir.7G173000, Sevir.3G294500, Sevir.3G387900, Sevir.1G163000, Sevir.9G068600, Sevir.1G030000

Regulon: Sevir.1G338300 targets
